MapMan bin: Solute transport > primary active transport
Species: Marchantia polymorpha
Database: MapMan bin assignment (PLAZA 5.0)
Identifier: 24.1
Parent bin: Solute transport
Child terms with annotated genes: Solute transport > primary active transport > V-type ATPase complex (23); Solute transport > primary active transport > P-type ATPase superfamily (48); Solute transport > primary active transport > ABC superfamily (77); Solute transport > primary active transport > VHP PPase family (2)

Solute transport > primary active transport > V-type ATPase complex (23):
Mapoly0004s0158 Mapoly0006s0177 Mapoly0006s0191 Mapoly0008s0011 Mapoly0008s0098 Mapoly0010s0136 Mapoly0011s0112 Mapoly0016s0012 Mapoly0023s0165 Mapoly0030s0104 Mapoly0045s0035 Mapoly0058s0061 Mapoly0058s0087 Mapoly0079s0004 Mapoly0093s0019 Mapoly0098s0021 Mapoly0102s0002 Mapoly0105s0055 Mapoly0113s0041 Mapoly0126s0013 Mapoly0140s0023 Mapoly0157s0004 Mapoly0188s0004

Solute transport > primary active transport > P-type ATPase superfamily (48):
- Mapoly0002s0327
- Mapoly0004s0165
- Mapoly0005s0144
- Mapoly0006s0245
- Mapoly0006s0246
- Mapoly0006s0247
- Mapoly0006s0248
- Mapoly0009s0074
- Mapoly0011s0217
- Mapoly0013s0119
- Mapoly0013s0191
- Mapoly0019s0084
- Mapoly0019s0140
- Mapoly0020s0002
- Mapoly0020s0104
- Mapoly0020s0113
- Mapoly0026s0031
- Mapoly0031s0155
- Mapoly0031s0179
- Mapoly0034s0113
- Mapoly0034s0115
- Mapoly0040s0031
- Mapoly0043s0122
- Mapoly0044s0031
- Mapoly0047s0098
- Mapoly0049s0123
- Mapoly0050s0042
- Mapoly0050s0043
- Mapoly0050s0044
- Mapoly0050s0045
- Mapoly0050s0047
- Mapoly0050s0108
- Mapoly0050s0132
- Mapoly0053s0006
- Mapoly0071s0034
- Mapoly0079s0021
- Mapoly0080s0002
- Mapoly0082s0070
- Mapoly0086s0023
- Mapoly0089s0056
- Mapoly0100s0016
- Mapoly0108s0036
- Mapoly0125s0027
- Mapoly0152s0029
- Mapoly0155s0012
- Mapoly0158s0038
- Mapoly0278s0009
- Mapoly0538s0001

Solute transport > primary active transport > ABC superfamily (77):
- Mapoly0001s0191
- Mapoly0001s0331
- Mapoly0002s0234
- Mapoly0002s0324
- Mapoly0002s0337
- Mapoly0004s0001
- Mapoly0008s0003
- Mapoly0009s0026
- Mapoly0009s0071
- Mapoly0011s0127
- Mapoly0011s0164
- Mapoly0011s0178
- Mapoly0011s0180
- Mapoly0014s0102
- Mapoly0015s0086
- Mapoly0020s0021
- Mapoly0021s0082
- Mapoly0021s0156
- Mapoly0023s0157
- Mapoly0025s0012
- Mapoly0025s0137
- Mapoly0027s0063
- Mapoly0027s0141
- Mapoly0028s0077
- Mapoly0031s0045
- Mapoly0032s0013
- Mapoly0032s0016
- Mapoly0032s0017
- Mapoly0037s0014
- Mapoly0040s0011
- Mapoly0040s0035
- Mapoly0040s0071
- Mapoly0040s0080
- Mapoly0042s0048
- Mapoly0042s0109
- Mapoly0049s0019
- Mapoly0049s0026
- Mapoly0054s0024
- Mapoly0061s0001
- Mapoly0061s0083
- Mapoly0062s0086
- Mapoly0065s0035
- Mapoly0066s0022
- Mapoly0071s0033
- Mapoly0075s0052
- Mapoly0075s0053
- Mapoly0075s0079
- Mapoly0078s0053
- Mapoly0083s0014
- Mapoly0084s0042
- Mapoly0087s0041
- Mapoly0091s0010
- Mapoly0094s0060
- Mapoly0094s0070
- Mapoly0097s0053
- Mapoly0097s0054
- Mapoly0098s0052
- Mapoly0101s0011
- Mapoly0109s0010
- Mapoly0109s0011
- Mapoly0109s0013
- Mapoly0111s0014
- Mapoly0115s0036
- Mapoly0123s0008
- Mapoly0125s0012
- Mapoly0133s0051
- Mapoly0134s0014
- Mapoly0140s0016
- Mapoly0142s0030
- Mapoly0144s0028
- Mapoly0147s0016
- Mapoly0165s0002
- Mapoly0165s0010
- Mapoly0171s0004
- Mapoly0176s0013
- Mapoly0182s0009
- Mapoly0526s0002

Solute transport > primary active transport > VHP PPase family (2):
Mapoly0041s0092, Mapoly0177s0007
